Arginine biosynthesis - Wolbachia pipientis
KEGG pathway wpp00220
Organism: Wolbachia pipientis (Prokaryotes > Bacteria > Alphaproteobacteria > Wolbachia)
Genes are placed on KEGG's reference pathway by orthology. The organism may not use every step.
Class: Metabolism > Amino acid metabolism

Reactions
  N-Acetyl-L-glutamate => N-Acetyl-L-glutamate 5-phosphate. ATP + N-Acetyl-L-glutamate <=> ADP + N-Acetyl-L-glutamate 5-phosphate (R02649, EC 2.7.2.8). Catalysed by acetylglutamate kinase: argB (DEJ70_04050).
  N-Acetyl-L-glutamate 5-semialdehyde => N-Acetylornithine. N-Acetylornithine + 2-Oxoglutarate <=> N-Acetyl-L-glutamate 5-semialdehyde + L-Glutamate (R02283, EC 2.6.1.11). Catalysed by acetylornithine/N-succinyldiaminopimelate aminotransferase: DEJ70_00730, argD (DEJ70_02590).
  Ammonia => L-Glutamine. ATP + L-Glutamate + Ammonia <=> ADP + Orthophosphate + L-Glutamine (R00253, EC 6.3.1.2). Catalysed by glutamine synthetase: DEJ70_02965.
  L-Glutamine => Carbamoyl phosphate. 2 ATP + L-Glutamine + HCO3- + H2O <=> 2 ADP + Orthophosphate + L-Glutamate + Carbamoyl phosphate (R00575, EC 6.3.5.5). Catalysed by carbamoyl-phosphate synthase large subunit: DEJ70_02315; carbamoyl-phosphate synthase small subunit: DEJ70_05140.
  L-Glutamate <=> Ammonia. L-Glutamate + NAD+ + H2O <=> 2-Oxoglutarate + Ammonia + NADH + H+ (R00243, EC 1.4.1.2). Catalysed by glutamate dehydrogenase: DEJ70_02840.
  L-Glutamine => Ammonia. L-Glutamine + H2O <=> L-Glutamate + Ammonia (R00256, EC 3.5.1.2, 6.3.5.5). Catalysed by carbamoyl-phosphate synthase large subunit: DEJ70_02315; carbamoyl-phosphate synthase small subunit: DEJ70_05140; phosphoribosylformylglycinamidine synthase subunit PurQ / glutaminase: DEJ70_06865.
  2-Oxoglutarate => L-Glutamate. L-Aspartate + 2-Oxoglutarate <=> Oxaloacetate + L-Glutamate (R00355, EC 2.6.1.1). Catalysed by aspartate aminotransferase: DEJ70_00010.
